One subsystem of EMBL GEMs Herminiimonas arsenicoxydans, a genome-scale metabolic model of Herminiimonas arsenicoxydans: 17 reactions and 16 genes.
The model file names no subsystems; reactions are grouped by the subsystem or pathway that their identifiers have in BiGG, VMH, KEGG or MetaCyc, so a group may be only a fragment of its pathway.

1. KDO(2)-lipid IV A transport via ABC system (periplasm to extracellular)
   ATP [cytosol] + H2O [cytosol] + KDO(2)-lipid IV(A) [periplasm] => ADP [cytosol] + H+ [cytosol] + Phosphate [cytosol] + KDO(2)-lipid IV(A) [extracellular space]

2. 3-deoxy -D-manno-octulosonic -acid 8-phosphate synthase, EC 2.5.1.55
   D-Arabinose 5-phosphate + H2O + Phosphoenolpyruvate => 3-Deoxy-D-manno-octulosonate 8-phosphate + Phosphate  (cytosol)
   Genes: WP_011870015.1

3. 3-deoxy-manno-octulosonate-8-phosphatase, EC 3.1.3.45
   H2O + 3-Deoxy-D-manno-octulosonate 8-phosphate => 3-Deoxy-D-manno-2-octulosonate + Phosphate  (cytosol)
   Genes: WP_011872469.1

4. 3-deoxy-manno-octulosonate cytidylyltransferase, EC 2.7.7.38
   CTP + 3-Deoxy-D-manno-2-octulosonate => CMP-3-deoxy-D-manno-octulosonate + Diphosphate  (cytosol)
   Genes: WP_011871876.1

5. 3-deoxy-D-manno-octulosonic acid transferase, EC 2.4.99.12
   CMP-3-deoxy-D-manno-octulosonate + 2,3,2'3'-Tetrakis(beta-hydroxymyristoyl)-D-glucosaminyl-1,6-beta-D-glucosamine 1,4'-bisphosphate => CMP + H+ + KDO-lipid IV(A)  (cytosol)
   Genes: WP_011872097.1

6. 3-deoxy-D-manno-octulosonic acid transferase, EC 2.4.99.13
   CMP-3-deoxy-D-manno-octulosonate + KDO-lipid IV(A) => CMP + H+ + KDO(2)-lipid IV(A)  (cytosol)
   Genes: WP_011872097.1

7. Endotoxin Synthesis (lauroyl transferase), EC 2.3.1.241
   Dodecanoyl-ACP (n-C12:0ACP) + KDO(2)-lipid IV(A) => Acyl carrier protein + KDO(2)-lipid IV(A) with laurate  (cytosol)
   Genes: WP_041322710.1

8. UDP-N-acetylglucosamine acyltransferase, EC 2.3.1.129
   (R)-3-Hydroxytetradecanoyl-[acyl-carrier protein] + UDP-N-acetyl-D-glucosamine <=> Acyl carrier protein + UDP-3-O-(3-hydroxytetradecanoyl)-N-acetylglucosamine  (cytosol)
   Genes: WP_011870854.1 or (WP_011870854.1 and WP_011871492.1)

9. UDP-3-O-acetylglucosamine deacetylase, EC 3.5.1.108
   H2O + UDP-3-O-(3-hydroxytetradecanoyl)-N-acetylglucosamine => Acetate + UDP-3-O-(3-hydroxytetradecanoyl)-D-glucosamine  (cytosol)
   Genes: WP_011872174.1

10. UDP-3-O-(3-hydroxymyristoyl)glucosamine acyltransferase, EC 2.3.1.191
   (R)-3-Hydroxytetradecanoyl-[acyl-carrier protein] + UDP-3-O-(3-hydroxytetradecanoyl)-D-glucosamine => Acyl carrier protein + H+ + UDP-2,3-bis(3-hydroxytetradecanoyl)glucosamine  (cytosol)
   Genes: WP_011870852.1

11. Lipid A disaccaride synthase, EC 2.4.1.182
   2,3-Bis(3-hydroxytetradecanoyl)-beta-D-glucosaminyl 1-phosphate + UDP-2,3-bis(3-hydroxytetradecanoyl)glucosamine => H+ + Lipid A Disaccharide + UDP  (cytosol)
   Genes: WP_011870855.1

12. Tetraacyldisaccharide 4'kinase, EC 2.7.1.130
   ATP + Lipid A Disaccharide => ADP + H+ + 2,3,2'3'-Tetrakis(beta-hydroxymyristoyl)-D-glucosaminyl-1,6-beta-D-glucosamine 1,4'-bisphosphate  (cytosol)
   Genes: WP_011871878.1

13. UDP-sugar hydrolase, EC 3.6.1.54
   H2O + UDP-2,3-bis(3-hydroxytetradecanoyl)glucosamine => 2 H+ + 2,3-Bis(3-hydroxytetradecanoyl)-beta-D-glucosaminyl 1-phosphate + UMP  (cytosol)
   Genes: WP_011870617.1 or WP_011870790.1

14. Endotoxin Synthesis (myristoyl transferase), EC 2.3.1.243
   KDO(2)-lipid IV(A) with laurate + Myristoyl-ACP (n-C14:0ACP) => Acyl carrier protein + KDO(2)-lipid (A)  (cytosol)

15. Lipid A transport via ABC system (periplasm)
   ATP [cytosol] + H2O [cytosol] + KDO(2)-lipid (A) [cytosol] => ADP [cytosol] + H+ [cytosol] + Phosphate [cytosol] + KDO(2)-lipid (A) [periplasm]
   Genes: WP_011870019.1 or WP_041322857.1

16. Phosphoethanolamine transferase (c-C16:1)
   KDO(2)-lipid (A) + Phosphatidylethanolamine (dihexadec-9enoyl, n-C16:1) => 1,2-Diacyl-sn-glycerol (dihexadec-9-enoyl, n-C16:1) + Phosphoethanolamine KDO(2)-lipid (A)  (periplasm)
   Genes: WP_050756737.1

17. Phosphoethanolamine lipid A transport via vector (periplasm to extracellular)
   Phosphoethanolamine KDO(2)-lipid (A) [periplasm] => Phosphoethanolamine KDO(2)-lipid (A) [extracellular space]

Genes: WP_041322710.1, WP_011871876.1, WP_011872469.1, WP_011870015.1, WP_011870019.1, WP_041322857.1, WP_011870855.1, WP_011872097.1, WP_050756737.1, WP_011871878.1, WP_011870852.1, WP_011870854.1, WP_011871492.1, WP_011872174.1, WP_011870617.1, WP_011870790.1

Subsystem: Lipopolysaccharide Biosynthesis / Recycling